Phenazine biosynthesis - Janibacter cremeus
KEGG pathway jcr00405
Organism: Janibacter cremeus (Prokaryotes > Bacteria > Actinomycetota > Janibacter)
Projected from a reference pathway through KEGG orthologs, so not all of it need apply to this organism.
Only part of this genome's gene assignments is listed here.
Class: Metabolism > Biosynthesis of other secondary metabolites

## Reactions
- Chorismate => Anthranilate. Chorismate + L-Glutamine <=> Anthranilate + Pyruvate + L-Glutamate (R00986, EC 4.1.3.27). Catalysed by anthranilate synthase component I: O9K63_05415.
